Nucleotide sugar metabolism in Campylobacter concisus UNSWCD
Subsystem of AGORA2 Campylobacter concisus UNSWCD, a genome-scale metabolic model of Campylobacter concisus UNSWCD, version 2.01. It holds 6 reactions and 7 genes.

- D-Glucose 1-phosphate + GTP + H+ -> GDP-glucose + Diphosphate in the cytosol. GTP:alpha-D-glucose-1-phosphate guanylyltransferase, encoded by WP_002942644.1 or UNSWCD_RS08370.
- CDP-3,6-dideoxy-D-glucose <-> CDP-3,6-dideoxy-D-mannose in the cytosol. CDP-3,6-dideoxy-D-glucose 2-epimerase, encoded by UNSWCD_RS03885 or WP_035160527.1.
- ADP + D-Glucose 1-phosphate + H+ <-> ADP alpha-D-glucoside(2-) + phosphate in the cytosol. ADP:glucose-1-phosphate adenylyltransferase, encoded by WP_002941134.1.
- dTTP + D-Glucose 1-phosphate + H+ -> dTDP-glucose(2-) + Diphosphate in the cytosol. Glucose-1-Phosphate Thymidylyltransferase (EC 2.7.7.24), no gene assigned. MetaNetX MNXR69063.
- dTDP-glucose(2-) -> dTDP-4-dehydro-6-deoxy-alpha-D-glucose(2-) + H2O in the cytosol. DTDPglucose 4, 6-Dehydratase (EC 4.2.1.46), encoded by UNSWCD_RS02790. MetaNetX MNXR5009.
- L-glutamate + UDP-4-ketopentose <-> 2-Oxoglutarate + UDP-4-amino-4-deoxy-L-arabinose in the cytosol. UDP-4-amino-4-deoxy-L-arabinose--oxoglutarate aminotransferase, encoded by WP_004317852.1.